MapMan bin: Lipid metabolism > lipid degradation > triacylglycerol lipase activities > diacyl-/triacylglycerol lipase activities > lipase (OBL)
Species: Lactuca sativa
Database: MapMan bin assignment (PLAZA 5.0)
Identifier: 5.7.1.2.3
Parent bin: Lipid metabolism > lipid degradation > triacylglycerol lipase activities > diacyl-/triacylglycerol lipase activities

Genes assigned to this bin (5):
Lsat_1_v5_gn_1_21261, Lsat_1_v5_gn_4_165481, Lsat_1_v5_gn_4_165601, Lsat_1_v5_gn_4_165541, Lsat_1_v5_gn_4_89401
